One subsystem of EMBL GEMs Marichromatium purpuratum 984, a genome-scale metabolic model of Marichromatium purpuratum 984: 5 reactions and 4 genes.
The model file names no subsystems; reactions are grouped by the subsystem or pathway that their identifiers have in BiGG, VMH, KEGG or MetaCyc, so a group may be only a fragment of its pathway.

- ATP + Deamino-NAD+ + L-Glutamine + H2O => AMP + L-Glutamate + H+ + NAD+ + Diphosphate in the cytosol. Nicotinate-mononucleotide adenylyltransferase (EC 6.3.5.1), encoded by WP_005224299.1.
- H2O + NMN => Phosphate + N Ribosylnicotinamide C11H15N2O5 in the cytosol. Nicotinamide ribonucleotide phosphohydrolase (EC 3.1.3.5), encoded by WP_005220582.1 or WP_005223234.1 or WP_005224301.1.
- Phosphate + N Ribosylnicotinamide C11H15N2O5 <=> H+ + Nicotinamide + Alpha-D-Ribose 1-phosphate in the cytosol. Purine nucleoside phosphorylase (EC 2.4.2.1), no gene assigned.
- H+ + Nicotinate + Alpha-D-Ribose 1-phosphate => Phosphate + Nicotinate D-ribonucleoside in the cytosol. Nucleotide phosphatase (EC 2.4.2.1), no gene assigned.
- ATP + Nicotinate D-ribonucleoside => ADP + H+ + Nicotinate D-ribonucleotide in the cytosol. Nicotinate D-ribonucleotide synthase (ATP) (EC 2.7.1.173), encoded by WP_005220582.1 or WP_005223234.1 or WP_005224301.1.

Genes: WP_005224299.1, WP_005220582.1, WP_005223234.1, WP_005224301.1

Subsystem: NAD Metabolism